Lipoprotein biosynthesis (signal peptide cleavage) in Anaerospora hongkongensis

Class: Protein modification. Proteins placed by automatic annotation (unreviewed entries).

Other members. Genes: lspA (EV210_10658, A0A4R1PZR1), lspA (EV210_101442, A0A4R1QCN1)
